Organism: Thermovirga lienii DSM 17291. Proteins placed by automatic annotation (unreviewed entries).

Other members. Genes: efp (Tlie_0863, G7V9P6)

Pathway: polypeptide chain elongation (protein biosynthesis) in Thermovirga lienii DSM 17291.
